A KEGG organism pathway
Organism: Bacillus subtilis subsp. subtilis 168 (Prokaryotes > Bacteria > Bacilli > Bacillus)

## Reactions
D-Fructose 6-phosphate <=> D-Mannose 6-phosphate. D-Mannose 6-phosphate <=> D-Fructose 6-phosphate (R00772, EC 5.3.1.8). Catalysed by mannose-6-phosphate isomerase: gmuF (BSU05870), manA (BSU12020), yvyI (BSU35790).
D-Fructose => D-Fructose 6-phosphate. ATP + D-Fructose <=> ADP + D-Fructose 6-phosphate (R00760, EC 2.7.1.4). Catalysed by fructokinase: gmuE (BSU05860), ydjE (BSU06170).
D-Fructose 6-phosphate => D-Fructose 1,6-bisphosphate. ATP + D-Fructose 6-phosphate <=> ADP + D-Fructose 1,6-bisphosphate (R00756, EC 2.7.1.11). Catalysed by 6-phosphofructokinase 1: pfkA (BSU29190).
D-Fructose 1,6-bisphosphate => D-Fructose 6-phosphate. D-Fructose 1,6-bisphosphate + H2O <=> D-Fructose 6-phosphate + Orthophosphate (R00762, EC 3.1.3.11). Catalysed by fructose-1,6-bisphosphatase II: glpX (BSU37090); fructose-1,6-bisphosphatase III: fbp (BSU40190).
D-Fructose 1,6-bisphosphate <=> D-Glyceraldehyde 3-phosphate. D-Fructose 1,6-bisphosphate <=> Glycerone phosphate + D-Glyceraldehyde 3-phosphate (R01068, EC 4.1.2.13). Catalysed by fructose-bisphosphate aldolase, class II: fbaA (BSU37120).
D-Glyceraldehyde 3-phosphate <=> Glycerone phosphate (R01015, EC 5.3.1.1). Catalysed by triosephosphate isomerase (TIM): tpiA (BSU33920).
D-Fructose 1-phosphate <=> Glycerone phosphate + D-Glyceraldehyde (R02568, EC 4.1.2.13). Catalysed by fructose-bisphosphate aldolase, class II: fbaA.
D-Fructose 1-phosphate => D-Fructose 1,6-bisphosphate. ATP + D-Fructose 1-phosphate <=> ADP + D-Fructose 1,6-bisphosphate (R13203, EC 2.7.1.56). Catalysed by 1-phosphofructokinase: fruK (BSU14390).
D-Fructose => D-Fructose 1-phosphate. Protein N(pi)-phospho-L-histidine + D-Fructose <=> Protein histidine + D-Fructose 1-phosphate (R03232, EC 2.7.1.202). Catalysed by fructose PTS system EIIBC or EIIC component: fruA (BSU14400); fructose PTS system EIID component: levG (BSU27040); fructose PTS system EIIA component: levD (BSU27070); fructose PTS system EIIB component: levE (BSU27060); fructose PTS system EIIC component: levF (BSU27050).
D-Mannose => D-Mannose 6-phosphate. Protein N(pi)-phospho-L-histidine + D-Mannose <=> Protein histidine + D-Mannose 6-phosphate (R02630, EC 2.7.1.191). Catalysed by mannose PTS system EIIBCA component: manP (BSU12010).
1,4-beta-D-Mannan => D-Mannose. 1,4-beta-D-Mannan + (n-1) H2O <=> n D-Mannose (R01332, EC 3.2.1.78). Catalysed by mannan endo-1,4-beta-mannosidase: gmuG (BSU05880).
Fructan => D-Fructose. Fructan(n+1) + H2O <=> D-Fructose + Fructan(n) (R00879, EC 3.2.1.80). Catalysed by fructan beta-fructosidase: sacC (BSU27030).
L-Rhamnose <=> L-Rhamnulose (R02437, EC 5.3.1.14). Catalysed by L-rhamnose isomerase: yulE (BSU31180).
L-Rhamnulose => L-Rhamnulose 1-phosphate. ATP + L-Rhamnulose <=> ADP + L-Rhamnulose 1-phosphate (R03014, EC 2.7.1.5). Catalysed by rhamnulokinase: yulC (BSU31200).
D-Sorbitol <=> D-Fructose. D-Sorbitol + NAD+ <=> D-Fructose + NADH + H+ (R00875, EC 1.1.1.14). Catalysed by L-iditol 2-dehydrogenase: gutB (BSU06150).
alpha-D-Glucose <=> D-Fructose (R00878, EC 5.3.1.5). Catalysed by xylose isomerase: xylA (BSU17600).
D-Allose 6-phosphate <=> D-Allulose 6-phosphate (R09030, EC 5.3.1.6). Catalysed by ribose 5-phosphate isomerase B: ywlF (BSU36920).
D-Mannitol 1-phosphate <=> D-Fructose 6-phosphate. D-Mannitol 1-phosphate + NAD+ <=> D-Fructose 6-phosphate + NADH + H+ (R00758, EC 1.1.1.17). Catalysed by mannitol-1-phosphate 5-dehydrogenase: mtlD (BSU03990).
Mannitol => D-Mannitol 1-phosphate. Protein N(pi)-phospho-L-histidine + Mannitol <=> Protein histidine + D-Mannitol 1-phosphate (R02704, EC 2.7.1.197). Catalysed by mannitol PTS system EIIA component: mtlF (BSU03982); mannitol PTS system EIICBA or EIICB component: mtlA (BSU03981).

## Compounds on the reference map, across all species
D-Fructose 6-phosphate; D-Fructose; GDP-mannose; Glycerone phosphate; D-Glyceraldehyde 3-phosphate; D-Mannose; (S)-Lactate; L-Sorbose; alpha-D-Glucose; D-Mannose 6-phosphate; GDP-L-fucose; D-Fructose 1,6-bisphosphate; Mannitol; (S)-Lactaldehyde; Mannan; L-Rhamnose; D-Glyceraldehyde; D-Mannose 1-phosphate; D-Mannitol 1-phosphate; beta-D-Fructose 2,6-bisphosphate; D-Sorbitol; L-Rhamnulose; GDP-D-mannuronate; L-Fucose; D-Fructose 1-phosphate; Sorbitol 6-phosphate; L-Fuculose 1-phosphate; L-Rhamnulose 1-phosphate; GDP-4-dehydro-6-deoxy-D-mannose; Fructan; D-Allose; L-Fuconate; L-Fuculose; (Alginate)n; L-Rhamnonate; L-Rhamnofuranose; 1,4-beta-D-Mannan; Sorbose 1-phosphate; D-Allose 6-phosphate; GDP-6-deoxy-D-talose; L-Fucose 1-phosphate; L-Rhamnono-1,4-lactone; GDP-6-deoxy-D-mannose; beta-D-Fructose 2-phosphate; 2-Dehydro-3-deoxy-L-fuconate; 2-Dehydro-3-deoxy-L-rhamnonate; (beta-D-Mannuronate)n; Oligouronide with 4-deoxy-alpha-L-erythro-hex-4-enopyranuronosyl group; ADP-mannose; 2-(alpha-D-Mannosyl)-3-phosphoglycerate; 2-O-(alpha-D-Mannosyl)-D-glycerate; L-Fucono-1,5-lactone; D-Allulose 6-phosphate; 2,4-Diketo-3-deoxy-L-fuconate; beta-L-Fucopyranose

The pathway described above: Fructose and mannose metabolism - Bacillus subtilis subsp. subtilis 168
KEGG pathway bsu00051
Class: Metabolism > Carbohydrate metabolism

## Related pathways
Glycolysis / Gluconeogenesis; Galactose metabolism; Ascorbate and aldarate metabolism; Amino sugar and nucleotide sugar metabolism; Pyruvate metabolism
